Organism: Lactuca sativa
Source: MapMan bin assignment (PLAZA 5.0)

Genes assigned to this bin (2):
- Lsat_1_v5_gn_1_65461
- Lsat_1_v5_gn_6_46181

MapMan bin: Multi-process regulation > SnRK1-kinase regulatory system > SnRK1-activating protein kinase (GRIK)
Identifier: 27.3.2
Parent bin: Multi-process regulation > SnRK1-kinase regulatory system
